A KEGG organism pathway
Organism: Arcobacter ellisii (Prokaryotes > Bacteria > Campylobacterota > Arcobacter)
Genes are placed on KEGG's reference pathway by orthology. The organism may not use every step.

Reaction sequence 1 (genes listed for only part of it):
1) UDP-N-acetyl-alpha-D-glucosamine => UDP-3-O-(3-hydroxytetradecanoyl)-N-acetylglucosamine. (3R)-3-Hydroxytetradecanoyl-[acyl-carrier protein] + UDP-N-acetyl-alpha-D-glucosamine <=> Acyl-carrier protein + UDP-3-O-(3-hydroxytetradecanoyl)-N-acetylglucosamine (R04567, EC 2.3.1.129). Catalysed by UDP-N-acetylglucosamine acyltransferase: lpxA (AELL_2728).
2) UDP-3-O-(3-hydroxytetradecanoyl)-N-acetylglucosamine => UDP-3-O-(3-hydroxytetradecanoyl)-D-glucosamine. UDP-3-O-(3-hydroxytetradecanoyl)-N-acetylglucosamine + H2O <=> UDP-3-O-(3-hydroxytetradecanoyl)-D-glucosamine + Acetate (R04587, EC 3.5.1.108). Catalysed by UDP-3-O-[3-hydroxymyristoyl] N-acetylglucosamine deacetylase: lpxC (AELL_2553).
3) UDP-3-O-(3-hydroxytetradecanoyl)-D-glucosamine => UDP-2,3-bis(3-hydroxytetradecanoyl)glucosamine. UDP-3-O-(3-hydroxytetradecanoyl)-D-glucosamine + (3R)-3-Hydroxytetradecanoyl-[acyl-carrier protein] <=> UDP-2,3-bis(3-hydroxytetradecanoyl)glucosamine + Acyl-carrier protein (R04550, EC 2.3.1.191). Catalysed by UDP-3-O-[3-hydroxymyristoyl] glucosamine N-acyltransferase: lpxD (AELL_1409).
4) UDP-2,3-bis(3-hydroxytetradecanoyl)glucosamine => Lipid X. UDP-2,3-bis(3-hydroxytetradecanoyl)glucosamine + H2O <=> UMP + Lipid X (R04549, EC 3.6.1.54). Catalysed by UDP-2,3-diacylglucosamine hydrolase: lpxH (AELL_0808).
5) UDP-2,3-bis(3-hydroxytetradecanoyl)glucosamine + Lipid X => Lipid A disaccharide. UDP-2,3-bis(3-hydroxytetradecanoyl)glucosamine + Lipid X <=> UDP + Lipid A disaccharide (R04606, EC 2.4.1.182). Catalysed by lipid-A-disaccharide synthase: lpxB (AELL_2726).
6) Lipid A disaccharide => 2,3,2'3'-Tetrakis(3-hydroxytetradecanoyl)-D-glucosaminyl-1,6-beta-D-glucosamine 1,4'-bisphosphate. ATP + Lipid A disaccharide <=> ADP + 2,3,2'3'-Tetrakis(3-hydroxytetradecanoyl)-D-glucosaminyl-1,6-beta-D-glucosamine 1,4'-bisphosphate (R04657, EC 2.7.1.130). Catalysed by tetraacyldisaccharide 4'-kinase: lpxK (AELL_1538).
7) 2,3,2'3'-Tetrakis(3-hydroxytetradecanoyl)-D-glucosaminyl-1,6-beta-D-glucosamine 1,4'-bisphosphate => 3-Deoxy-D-manno-octulosonyl-lipid IV(A). 2,3,2'3'-Tetrakis(3-hydroxytetradecanoyl)-D-glucosaminyl-1,6-beta-D-glucosamine 1,4'-bisphosphate + CMP-3-deoxy-D-manno-octulosonate <=> 3-Deoxy-D-manno-octulosonyl-lipid IV(A) + CMP (R04658, EC 2.4.99.12). Catalysed by 3-deoxy-D-manno-octulosonic-acid transferase: kdtA (AELL_2390).
8) 3-Deoxy-D-manno-octulosonyl-lipid IV(A) => KDO2-lipid IVA. 3-Deoxy-D-manno-octulosonyl-lipid IV(A) + CMP-3-deoxy-D-manno-octulosonate <=> KDO2-lipid IVA + CMP (R05074, EC 2.4.99.13). Catalysed by 3-deoxy-D-manno-octulosonic-acid transferase: kdtA.
9) KDO2-lipid IVA => Lauroyl-KDO2-lipid IV(A). Dodecanoyl-[acyl-carrier protein] + KDO2-lipid IVA <=> Lauroyl-KDO2-lipid IV(A) + Acyl-carrier protein (R05146, EC 2.3.1.241). Catalysed by Kdo2-lipid IVA lauroyltransferase/acyltransferase: AELL_2207.
10) Lauroyl-KDO2-lipid IV(A) => KDO2-lipid A. Reaction R05075. No gene is listed for this step.

Further reactions:
  1-Dephospho-KDO2-lipid A => 1-PEtN-KDO2-lipid A. Phosphatidylethanolamine + 1-Dephospho-KDO2-lipid A <=> Diacylglycerol + 1-PEtN-KDO2-lipid A (R12202, EC 2.7.8.43). Catalysed by lipid A ethanolaminephosphotransferase: AELL_2836.
  4'-Dephosphorylated 1-PEtN-KDO-lipid A => H. pylori KDO-lipid A. 4'-Dephosphorylated 1-PEtN-KDO-lipid A + H2O <=> H. pylori KDO-lipid A + (R)-3-(Tetradecanoyloxy)hexadecanoic acid (R12204, EC 3.1.1.-). Catalysed by lipid A 3-O-deacylase: AELL_1028.
  KDO2-lipid A => KDO2-lipid A 1-(2-aminoethyl diphosphate). Phosphatidylethanolamine + KDO2-lipid A <=> Diacylglycerol + KDO2-lipid A 1-(2-aminoethyl diphosphate) (R11555, EC 2.7.8.43). Catalysed by lipid A ethanolaminephosphotransferase: AELL_2836.
  KDO2-lipid A 1-(2-aminoethyl diphosphate) => KDO2-lipid A 1,4'-bis(2-aminoethyl diphosphate). Phosphatidylethanolamine + KDO2-lipid A 1-(2-aminoethyl diphosphate) <=> Diacylglycerol + KDO2-lipid A 1,4'-bis(2-aminoethyl diphosphate) (R11557, EC 2.7.8.43). Catalysed by lipid A ethanolaminephosphotransferase: AELL_2836.
  KDO2-lipid A => 3'-O-Deacylated KDO2-lipid A. KDO2-lipid A + H2O <=> 3'-O-Deacylated KDO2-lipid A + (R)-3-(Tetradecanoyloxy)tetradecanoic acid (R12196, EC 3.1.1.-). Catalysed by lipid A 3-O-deacylase: AELL_1028.
  Octadecanoyl-[acyl-carrier protein] + H. pylori KDO2-lipid IVA <=> Stearoyl-KDO2-lipid IVA + Acyl-carrier protein (R12193, EC 2.3.1.-). Catalysed by Kdo2-lipid IVA lauroyltransferase/acyltransferase: AELL_2207.
  3-Deoxy-D-manno-octulosonyl-lipid IV(A) + CMP-3-deoxy-D-manno-octulosonate <=> Di[3-deoxy-D-manno-octulosonyl]-lipid IV(A) + CMP (R06285, EC 2.4.99.13). Catalysed by 3-deoxy-D-manno-octulosonic-acid transferase: kdtA.

The pathway described above: Lipopolysaccharide biosynthesis - Arcobacter ellisii
KEGG pathway aell00540
Class: Metabolism > Glycan biosynthesis and metabolism

Lipopolysaccharide (LPS) is the major component of the outer membrane of Gram-negative bacteria consisting of three domains: a hydrophobic anchor called lipid A, a non-repeating core oligosaccharide (OS) and a repetitive glycan polymer called O-antigen or O-polysaccharide (O-PS). The enzymes for the biosynthesis of lipid A are well conserved among Gram-negative bacterial species. The core OS connecting lipid A with O-antigen is divided into inner and outer parts. Five core types, K-12 and R1-R4, are identified in Escherichia coli, with the common inner part composed of Kdo (ketodeoxyoctulosonic acid) and Hep (heptose) residues and the outer part made of various sugar residues. O-antigen is the most variable part used for serotyping of pathogenic Escherichia coli, where about 170 types are known. All three domains are involved in toxicity, pathogenicity, antimicrobial resistance and other activities.
